One subsystem of EMBL GEMs Hymenobacter coccineus CCM 8649, a genome-scale metabolic model of Hymenobacter coccineus CCM 8649: 4 reactions and 3 genes.
The model file names no subsystems; reactions are grouped by the subsystem or pathway that their identifiers have in BiGG, VMH, KEGG or MetaCyc, so a group may be only a fragment of its pathway.

- H2O + Nicotinamide adenine dinucleotide + Propanal -> 2 H+ + Nicotinamide adenine dinucleotide - reduced + Propionate (n-C3:0) in the cytosol. Aldehyde dehydrogenase  propanal  NAD, encoded by WP_070742634.1.
- H2O + Nicotinamide adenine dinucleotide + Aminoacetaldehyde -> Glycine + H+ + Nicotinamide adenine dinucleotide - reduced in the cytosol. Aldehyde dehydrogenase  aminoacetaldehyde  NAD, encoded by WP_070742634.1.
- H2O + Nicotinamide adenine dinucleotide + Hexanal -> 2 H+ + Hexanoate (n-C6:0) + Nicotinamide adenine dinucleotide - reduced in the cytosol. Aldehyde dehydrogenase  hexanal  NAD (EC 1.2.1.3, 1.2.1.36, 1.2.1.48), encoded by WP_070742634.1.
- 3 H2O + Alpha L Arabinan -> 3 L-Arabinose in the extracellular space. Alpha N arabinofuranosidase, encoded by WP_070746069.1 or WP_070746333.1.

Genes: WP_070742634.1, WP_070746069.1, WP_070746333.1

Subsystem: Carbohydrates and related molecules